# Protein modification > phosphorylation > CK protein kinase superfamily > protein kinase (MLK)

Organism: Dioscorea dumetorum
Source: MapMan bin assignment (PLAZA 5.0)

Genes assigned to this bin (7):
DDU049G0132 DDU245G0006 DDU246G0007 DDU254G0007 DDU314G0175 DDU509G0275 DDU613G0253

Identifier: 18.4.4.2
Parent bin: Protein modification > phosphorylation > CK protein kinase superfamily
